L-proline biosynthesis in Colletotrichum orbiculare MAFF 240422

Class: Amino-acid biosynthesis. Proteins placed by automatic annotation (unreviewed entries).

Sub-pathway: L-glutamate 5-semialdehyde from L-glutamate
Step 2 of 2: glutamate-5-semialdehyde dehydrogenase (EC 1.2.1.41). Genes: pro1 (Cob_v000224, N4V361)
  L-glutamate 5-semialdehyde + phosphate + NADP(+) = L-glutamyl 5-phosphate + NADPH + H(+) [RHEA:19541]

Sub-pathway: L-glutamate 5-semialdehyde from L-ornithine
Step 1 of 1: ornithine aminotransferase (EC 2.6.1.13). Genes: otaA (Cob_v008463, N4V8G2)
  a 2-oxocarboxylate + L-ornithine = L-glutamate 5-semialdehyde + an L-alpha-amino acid [RHEA:13877]

Sub-pathway: L-proline from L-glutamate 5-semialdehyde
Step 1 of 1: pyrroline-5-carboxylate reductase (EC 1.5.1.2). Genes: P5CR-1 (Cob_v002826, N4V7F8), proC (Cob_v011488, N4VM76)
  L-proline + NADP(+) = (S)-1-pyrroline-5-carboxylate + NADPH + 2 H(+) [RHEA:14109]
